Glycoside Hydrolase family GH13_31
==================================

CAZy family.
Mechanism: Retaining a
Clan: GH-H
3D Structure Status: ( β / α ) 8 barrel
Catalytic Nucleophile/Base: Asp (experimental)
Catalytic Proton Donor: Glu (experimental)
Note: New: many members have been assigned to subfamilies as described by Stam et al. (2006) Protein Eng Des Sel. 19, 555-562 (PMID: 17085431)

Activities (name, then the residues and bonds around the reacting bond, then the reactant):
EC 3.2.1.1: amylose endo-a-1,4-glucosidase aDGlcp 1,4 aDGlcp 1,4 aDGlcp 1,4 aDGlcp H2O
EC 3.2.1.3: amylose exo-a-1,4-glucosidase [aDGlcp 1,4 aDGlcp 1,4 aDGlcp H2O
EC 3.2.1.10: oligo exo-a-1,6-glucosidase [aDGlcp 1,6 aDGlcp 1,X aDGlcp H2O
EC 3.2.1.20: a-glucosidase [aDGlcp 1,X alcohol H2O
EC 3.2.1.70: dextran exo-a-1,6-glucosidase [aDGlcp 1,6 aDGlcp 1,6 aDGlcp H2O
EC 3.2.1.-: palatin a-1,6-glucosidase [aDGlcp 1,6 DFruf] H2O
EC 2.4.1.161: oligosaccharide 4-a-D-glucosyltransferase [aDGlcp 1,4 aDGlcp 1,4 aDGlcp a-1,4-aDGlcp
EC 2.4.1.-: sucrose a-transglucosidase [aDGlcp 1,X alcohol a-1,2-bDFruf]
EC 5.4.99.11: isomaltulose synthase [aDGlcp 1,6 DFruf] a-1,2-DbFruf]
Characterized enzymes:
α-glucosidase (Amy112) (partial), EC 3.2.1.3 - Alkalihalophilus pseudofirmus 703; GenBank AQS95354.1; UniProt A0A1S6JYL1
isomaltulose synthase (AZOG; Avin_08330), EC 5.4.99.11 - Azotobacter vinelandii DJ ATCC BAA-1303; GenBank ACO77078.1; UniProt C1DMP8
oligo-α-1,6-glucosidase (MalL), EC 3.2.1.10 - Bacillus cereus ATCC 7064; GenBank CAA37583.1; UniProt P21332; PDB 1UOK
α-glucosidase with high transglucosylation activity (BspAG13_31A), EC 3.2.1.20 - Bacillus sp. (in: firmicutes) AHU2216; GenBank BBB94188.1; UniProt A0A2Z5WH92; PDB 5ZCB, 5ZCC, 5ZCD, 5ZCE, 8IBK, 8IDS
α-glucosidase, EC 3.2.1.20 - Bacillus sp. (in: firmicutes) SAM1606; GenBank CAA54266.1; UniProt Q45517
oligo-α-1,6-glucosidase, EC 3.2.1.10 - Bacillus sp. F5; GenBank BAA00534.1; UniProt P29093
oligo-α-1,6-glucosidase, EC 3.2.1.10 - Bacillus subtilis HB002; GenBank AAG23399.1; UniProt Q9F4G4
α-1,6-glucosidase (MalL;YvdL;BSU34560), EC 3.2.1.10 - Bacillus subtilis subsp. subtilis str. 168; GenBank CAB15461.1; UniProt A0A6M4JPF4, O06994; PDB 4M56, 4M8U, 4MAZ, 4MB1, 5WCZ, 7LV6
oligo α-glucosidase (AglA), EC 3.2.1.10 - Bifidobacterium adolescentis DSM 20083; GenBank AAK27723.1; UniProt Q9AF93
α-1,6-glucosidase 1 (Agl1; Bbr_1855), EC 3.2.1.10, 3.2.1.20 - Bifidobacterium breve UCC2003; GenBank ACM89182.1; UniProt C0JP82
α-1,6-glucosidase 2 (Agl2; Bbr_0559), EC 3.2.1.10, 3.2.1.20 - Bifidobacterium breve UCC2003; GenBank ACM89183.1; UniProt C0JP83
α-glucosidase 2 (Agl_2; BlAglA2; BLGA_19140), EC 3.2.1.10, 3.2.1.20 - URL URL Bifidobacterium longum subsp. longum JCM 7052; GenBank BBV24503.1
α-glucosidase (Agl_1; BlAglA1; BLGA_18600), EC 3.2.1.10, 3.2.1.20 - URL URL Bifidobacterium longum subsp. longum JCM 7052; GenBank BBV24449.1
α-glucosidase C (GluC; BpGluC; AW18_01930), EC 3.2.1.20 - Bifidobacterium pseudocatenulatum IPLA36007; GenBank KEF29304.1
sucrose isomerase / trehalulose synthase (MutB), EC 5.4.99.11 - Burkholderia ubonensis subsp. mesacidophila MX-45; GenBank ABC33903.1; UniProt M1E1F3, M1E1F6, M1E1F7, Q2PS28; PDB 1ZJA, 1ZJB, 2PWD, 2PWE, 2PWF, 2PWG, 2PWH, 4GI6, 4GI8, 4GI9, 4GIA, 4GIN, 4GO8, 4GO9, 4H2C, 4H7V, 4H8H, 4H8U, 4H8V, 4HA1
palatinase / trehalulose hydrolase (MutA), EC 3.2.1.- - Burkholderia ubonensis subsp. mesacidophila MX-45; GenBank CAA02858.1; UniProt C1K2X6
sucrose isomerase (EsI), EC 5.4.99.11 - Enterobacter sp. FMB-1; GenBank ACF42098.1; UniProt B5ABD8
α-glucosidase (PalZ), EC 3.2.1.20 - Erwinia rhapontici DSM 4484; GenBank AAK28739.1; UniProt Q9AI60
oligo-α-glucosidase / palatinase (PalQ), EC 3.2.1.10, 3.2.1.- - Erwinia rhapontici DSM 4484; GenBank AAK28737.1; UniProt Q9AI62
isomaltulose synthase (PalI), EC 5.4.99.11 - Erwinia rhapontici NX-5 / DSM 4484; GenBank AAK28735.1; UniProt D9MPF2, Q9AI64; PDB 4HOW, 4HOX, 4HOZ, 4HP5, 4HPH
isomaltulose synthase, EC 5.4.99.11 - Erwinia rhapontici WAC2928; GenBank AAP57084.1; UniProt Q6XNK5
α-glucosidase (EsOgl; Exig_1739), EC 3.2.1.20 - Exiguobacterium artemiae 255-15; GenBank ACB61191.1; UniProt B1YHL8
α-glucosidase (Gsj), EC 3.2.1.20 - Geobacillus sp. HTA-462; GenBank BAE48285.1; UniProt Q33E90; PDB 2ZE0
α-glucosidase / exo-α-1,4-glucosidase, EC 3.2.1.20 - Geobacillus stearothermophilus ATCC12016; GenBank BAA12704.1; UniProt P94451
oligo-α-1,6-glucosidase (O16G; BHOG; BH2903), EC 3.2.1.10 - Halalkalibacterium halodurans C-125; GenBank BAB06622.1; UniProt Q9K8U9
oligo-α-1,6-glucosidase (MalL), EC 3.2.1.10 - Heyndrickxia coagulans ATCC7050; GenBank BAA11354.1; UniProt Q45101
isomaltulose synthase, EC 5.4.99.11 - Klebsiella planticola UQ14S; GenBank AAP57085.1; UniProt Q6XKX6
isomaltulose synthase (PalI), EC 5.4.99.11 - Klebsiella sp. LX3; GenBank AAK82938.1; UniProt Q8KR84; PDB 1M53
sucrose isomerase (PalI), EC 5.4.99.11 - Klebsiella sp. NK33-98-8; GenBank AAM96902.1; UniProt Q4L2Q1
oligo-α-1,6-glucosidase (MalL; A6B36_09870), EC 3.2.1.10 - Lactiplantibacillus plantarum LL441; GenBank OEZ34869.1
oligo-α-1,6-glucosidase (LaGH13_31A; LBA0264), EC 3.2.1.10 - Lactobacillus acidophilus NCFM; GenBank AAV42157.1; UniProt Q5FMB7; PDB 4AIE
α-1,4-glucosyltransferase (LaGH13_31B; MalL; LBA1872), EC 3.2.1.1, 2.4.1.161 - Lactobacillus acidophilus NCFM; GenBank AAV43672.1; UniProt Q5FI02; PDB 6Y9T
α-1,6-glucosidase (Lmo0184), EC 3.2.1.20 - Listeria monocytogenes EGD-e; GenBank NP_463715.1; UniProt Q8YAE6; PDB 5DO8
isomaltulose synthase, EC 5.4.99.11 - Pantoea dispersa UQ68J; GenBank AAP57083.1; UniProt Q6XNK6
oligo-α-1,6-glucosidase (MalL), EC 3.2.1.10 - Parageobacillus thermoglucosidasius KP1006; GenBank BAA01368.1; UniProt P29094
sucrose isomerase (PCSI;SIase), EC 5.4.99.11 - Pectobacterium carotovorum KKH 3-1; GenBank AGT14432.1; UniProt S5YEW8
sucrose isomerase (SmuA), EC 5.4.99.11 - Serratia plymuthica / Protaminobacter rubrum CBS 574.77; GenBank CAF32988.1; UniProt D0VX20; PDB 3GBD, 3GBE
sucrose isomerase (PalI; SerAS9_2261), EC 5.4.99.11 - Serratia plymuthica AS9; GenBank AEF45387.1
sucrose isomerase / α-glucosyltransferase, EC 2.4.1.-, 5.4.99.11 - Serratia plymuthica ATCC 15928; GenBank CAF32996.1
α-1,4-glucosidase (MalA), EC 3.2.1.20 - Staphylococcus xylosus; GenBank CAA55409.1; UniProt Q60015
dextran α-1,6-glucosidase (DexB;SmDG), EC 3.2.1.70 - Streptococcus mutans ATCC 25175; GenBank BAE79634.1; UniProt Q2HWU5, Q99040; PDB 2ZIC, 2ZID
dextran α-1,6-glucosidase (DexB), EC 3.2.1.70 - Streptococcus mutans INGBRITT; GenBank AAA26939.1; UniProt Q99040
oligo-α-1,6-glucosidase (BC4015), EC 3.2.1.10 - Bacillus cereus ATCC 14579; GenBank AAP10934.1; UniProt Q819G7
oligosaccharide-producing multifunctional amylase (OPMA), EC 2.4.1.- - Bacillus sp. ZW2531-1; GenBank ACE77085.1; UniProt B3VDZ7
α-glucosidase (Agl), EC 3.2.1.20 - Pediococcus pentosaceus PPE1.0; GenBank AAA25570.1; UniProt P43473